Organism: Brassica napus
Source: MapMan bin assignment (PLAZA 5.0)

Genes assigned to this bin (3):
- C07p34210
- A06p03980
- C06p03880

MapMan bin: Vesicle trafficking > exocytic trafficking > exocytosis regulation > Exocyst-associated SCD complex > component SCD1
Identifier: 22.5.2.1.1
Parent bin: Vesicle trafficking > exocytic trafficking > exocytosis regulation > Exocyst-associated SCD complex
